AGORA2 Klebsiella pneumoniae ERR2221115: Vitamin B2 metabolism
Organism: Klebsiella pneumoniae ERR2221115
13 reactions and 13 genes.
Reactions are grouped by the subsystem they have in other AGORA2 strains.

- D-ribulose 5-phosphate(2-) → 3,4-dihydroxy-2-butanone 4-phosphate + Formate + H+ in the cytoplasm. 3,4-Dihydroxy-2-butanone-4-phosphate synthase (EC 4.1.99.12), encoded by ERR2221115.contigs.RAST.CDS.4572 and ERR2221115.contigs.RAST.CDS.2173. MetaNetX MNXR26412.
- 4-(1-D-Ribitylamino)-5-aminouracil + 3,4-dihydroxy-2-butanone 4-phosphate → 6,7-Dimethyl-8-(1-D-ribityl)lumazine + 2 H2O + phosphate in the cytoplasm. riboflavin synthase (EC 2.5.1.9), encoded by ERR2221115.contigs.RAST.CDS.3625. MetaNetX MNXR82301.
- 2 6,7-Dimethyl-8-(1-D-ribityl)lumazine → 4-(1-D-Ribitylamino)-5-aminouracil + Riboflavin in the cytoplasm. riboflavin synthase (EC 2.5.1.9), encoded by ERR2221115.contigs.RAST.CDS.4407. MetaNetX MNXR84099.
- ATP + Riboflavin → ADP + FMN + H+ in the cytoplasm. Riboflavin Kinase (EC 2.7.1.26), encoded by ERR2221115.contigs.RAST.CDS.1529 and ERR2221115.contigs.RAST.CDS.1529. KEGG R00549; MetaNetX MNXR103429.
- ATP + FMN + H+ → FAD + Diphosphate in the cytoplasm. FMN Adenylyltransferase (EC 2.7.7.2), encoded by ERR2221115.contigs.RAST.CDS.1529 and ERR2221115.contigs.RAST.CDS.1529. Rhea 17240; KEGG R00161; MetaNetX MNXR95501.
- FMN + H+ + NADH → Reduced FMN + NAD+ in the cytoplasm. FMN reductase (EC 1.5.1.29), encoded by ERR2221115.contigs.RAST.CDS.2436. MetaNetX MNXR69003.
- 4 Fe2+ + 4 H+ + O2 → 4 Fe3+ + 2 H2O in the cytoplasm. Ferroxidase (EC 1.16.3.1), encoded by ERR2221115.contigs.RAST.CDS.2611. MetaNetX MNXR2250.
- GTP + 3 H2O → 2,5-Diamino-6-hydroxy-4-(5-phosphoribosylamino)-pyrimidine + Formate + 2 H+ + Diphosphate in the cytoplasm. GTP cyclohydrolase II (EC 3.5.4.25), encoded by ERR2221115.contigs.RAST.CDS.2173. MetaNetX MNXR2835.
- 2,5-Diamino-6-hydroxy-4-(5-phosphoribosylamino)-pyrimidine + H2O + H+ → 5-Amino-6-(5-phosphoribosylamino)uracil + Ammonium in the cytoplasm. diaminohydroxyphosphoribosylaminopyrimidine deaminase (EC 3.5.4.26), encoded by ERR2221115.contigs.RAST.CDS.3626 and ERR2221115.contigs.RAST.CDS.3626. MetaNetX MNXR82287.
- 5-Amino-6-(5-phosphoribosylamino)uracil + H+ + NADPH → 5-Amino-6-(5-phosphoribitylamino)uracil + NADP+ in the cytoplasm. 5-amino-6-(5-phosphoribosylamino)uracil reductase (EC 1.1.1.193), encoded by ERR2221115.contigs.RAST.CDS.3626. MetaNetX MNXR745.
- 5-Amino-6-(5-phosphoribitylamino)uracil + H2O → 4-(1-D-Ribitylamino)-5-aminouracil + phosphate in the cytoplasm. pyrimidine phosphatase (EC 3.1.3.-), no gene assigned. MetaNetX MNXR4352.
- ATP + GTP → AMP + Guanosine 3-diphosphate 5-triphosphate + H+ in the cytoplasm. GTP diphosphokinase (EC 2.7.6.5), encoded by ERR2221115.contigs.RAST.CDS.3146 or ERR2221115.contigs.RAST.CDS.2885. MetaNetX MNXR69192.
- H2O + NMN → phosphate + N-Ribosylnicotinamide in the cytoplasm. 5-Nucleotidase (dTMP) (EC 3.1.3.35, 3.1.3.5, 3.1.3.89), encoded by ERR2221115.contigs.RAST.CDS.3519 or ERR2221115.contigs.RAST.CDS.1128 or ERR2221115.contigs.RAST.CDS.610. MetaNetX MNXR15016.

Genes: ERR2221115.contigs.RAST.CDS.3626, ERR2221115.contigs.RAST.CDS.4572, ERR2221115.contigs.RAST.CDS.2173, ERR2221115.contigs.RAST.CDS.2611, ERR2221115.contigs.RAST.CDS.1529, ERR2221115.contigs.RAST.CDS.2436, ERR2221115.contigs.RAST.CDS.3146, ERR2221115.contigs.RAST.CDS.2885, ERR2221115.contigs.RAST.CDS.3519, ERR2221115.contigs.RAST.CDS.1128, ERR2221115.contigs.RAST.CDS.610, ERR2221115.contigs.RAST.CDS.3625, ERR2221115.contigs.RAST.CDS.4407